One subsystem of AGORA2 Brachyspira aalborgi PC3997IV, a genome-scale metabolic model of Brachyspira aalborgi PC3997IV, version 2.01: 113 reactions and 104 genes.

- ATP + H2O → ADP + H+ + phosphate in the cytosol. Demand for ATP, Cytosolic, no gene assigned.
- → DNA replication in the cytosol. DNA replication, encoded by Brachyspira_aalborgi_PC3997IV__.RAST.CDS.439 and unknown gene and Brachyspira_aalborgi_PC3997IV__.RAST.CDS.1742 and Brachyspira_aalborgi_PC3997IV__.RAST.CDS.394 and unknown genes and Brachyspira_aalborgi_PC3997IV__.RAST.CDS.2247 and Brachyspira_aalborgi_PC3997IV__.RAST.CDS.1883 and Brachyspira_aalborgi_PC3997IV__.RAST.CDS.986 and Brachyspira_aalborgi_PC3997IV__.RAST.CDS.2252 and (Brachyspira_aalborgi_PC3997IV__.RAST.CDS.1837 or Brachyspira_aalborgi_PC3997IV__.RAST.CDS.1335) and Brachyspira_aalborgi_PC3997IV__.RAST.CDS.2136 and (Brachyspira_aalborgi_PC3997IV__.RAST.CDS.1577 or Brachyspira_aalborgi_PC3997IV__.RAST.CDS.1312) and Brachyspira_aalborgi_PC3997IV__.RAST.CDS.1350 and Brachyspira_aalborgi_PC3997IV__.RAST.CDS.365 and Brachyspira_aalborgi_PC3997IV__.RAST.CDS.624 and Brachyspira_aalborgi_PC3997IV__.RAST.CDS.416 and unknown genes and (Brachyspira_aalborgi_PC3997IV__.RAST.CDS.1889 or Brachyspira_aalborgi_PC3997IV__.RAST.CDS.1655) and Brachyspira_aalborgi_PC3997IV__.RAST.CDS.161.
- → Protein biosynthesis in the cytosol. Protein biosynthesis, encoded by Brachyspira_aalborgi_PC3997IV__.RAST.CDS.1172 and Brachyspira_aalborgi_PC3997IV__.RAST.CDS.1777 and Brachyspira_aalborgi_PC3997IV__.RAST.CDS.1666 and Brachyspira_aalborgi_PC3997IV__.RAST.CDS.1006 and Brachyspira_aalborgi_PC3997IV__.RAST.CDS.867 and Brachyspira_aalborgi_PC3997IV__.RAST.CDS.1758 and Brachyspira_aalborgi_PC3997IV__.RAST.CDS.1772 and Brachyspira_aalborgi_PC3997IV__.RAST.CDS.1778 and Brachyspira_aalborgi_PC3997IV__.RAST.CDS.1368 and Brachyspira_aalborgi_PC3997IV__.RAST.CDS.1036 and Brachyspira_aalborgi_PC3997IV__.RAST.CDS.2336 and Brachyspira_aalborgi_PC3997IV__.RAST.CDS.1757 and Brachyspira_aalborgi_PC3997IV__.RAST.CDS.1771 and Brachyspira_aalborgi_PC3997IV__.RAST.CDS.1762 and Brachyspira_aalborgi_PC3997IV__.RAST.CDS.1755 and Brachyspira_aalborgi_PC3997IV__.RAST.CDS.625 and Brachyspira_aalborgi_PC3997IV__.RAST.CDS.1773 and Brachyspira_aalborgi_PC3997IV__.RAST.CDS.1750 and Brachyspira_aalborgi_PC3997IV__.RAST.CDS.1303 and Brachyspira_aalborgi_PC3997IV__.RAST.CDS.79 and Brachyspira_aalborgi_PC3997IV__.RAST.CDS.1881 and Brachyspira_aalborgi_PC3997IV__.RAST.CDS.38 and Brachyspira_aalborgi_PC3997IV__.RAST.CDS.1763 and Brachyspira_aalborgi_PC3997IV__.RAST.CDS.1034 and Brachyspira_aalborgi_PC3997IV__.RAST.CDS.2491 and Brachyspira_aalborgi_PC3997IV__.RAST.CDS.1737 and Brachyspira_aalborgi_PC3997IV__.RAST.CDS.1765 and unknown gene and Brachyspira_aalborgi_PC3997IV__.RAST.CDS.1770 and Brachyspira_aalborgi_PC3997IV__.RAST.CDS.278 and Brachyspira_aalborgi_PC3997IV__.RAST.CDS.2349 and Brachyspira_aalborgi_PC3997IV__.RAST.CDS.1639 and Brachyspira_aalborgi_PC3997IV__.RAST.CDS.2335 and Brachyspira_aalborgi_PC3997IV__.RAST.CDS.645 and Brachyspira_aalborgi_PC3997IV__.RAST.CDS.1754 and Brachyspira_aalborgi_PC3997IV__.RAST.CDS.877 and Brachyspira_aalborgi_PC3997IV__.RAST.CDS.165 and Brachyspira_aalborgi_PC3997IV__.RAST.CDS.1782 and Brachyspira_aalborgi_PC3997IV__.RAST.CDS.1766 and Brachyspira_aalborgi_PC3997IV__.RAST.CDS.1522 and Brachyspira_aalborgi_PC3997IV__.RAST.CDS.1030 and Brachyspira_aalborgi_PC3997IV__.RAST.CDS.1768 and Brachyspira_aalborgi_PC3997IV__.RAST.CDS.1174 and Brachyspira_aalborgi_PC3997IV__.RAST.CDS.1759 and Brachyspira_aalborgi_PC3997IV__.RAST.CDS.2179 and Brachyspira_aalborgi_PC3997IV__.RAST.CDS.1309 and Brachyspira_aalborgi_PC3997IV__.RAST.CDS.1780 and Brachyspira_aalborgi_PC3997IV__.RAST.CDS.906 and Brachyspira_aalborgi_PC3997IV__.RAST.CDS.2304 and Brachyspira_aalborgi_PC3997IV__.RAST.CDS.970 and Brachyspira_aalborgi_PC3997IV__.RAST.CDS.1751 and Brachyspira_aalborgi_PC3997IV__.RAST.CDS.1313 and Brachyspira_aalborgi_PC3997IV__.RAST.CDS.1761 and Brachyspira_aalborgi_PC3997IV__.RAST.CDS.225 and Brachyspira_aalborgi_PC3997IV__.RAST.CDS.1311 and Brachyspira_aalborgi_PC3997IV__.RAST.CDS.368 and Brachyspira_aalborgi_PC3997IV__.RAST.CDS.1760 and Brachyspira_aalborgi_PC3997IV__.RAST.CDS.1764 and Brachyspira_aalborgi_PC3997IV__.RAST.CDS.1302 and Brachyspira_aalborgi_PC3997IV__.RAST.CDS.750 and Brachyspira_aalborgi_PC3997IV__.RAST.CDS.1756 and Brachyspira_aalborgi_PC3997IV__.RAST.CDS.1774 and Brachyspira_aalborgi_PC3997IV__.RAST.CDS.367 and Brachyspira_aalborgi_PC3997IV__.RAST.CDS.1769 and Brachyspira_aalborgi_PC3997IV__.RAST.CDS.1850 and Brachyspira_aalborgi_PC3997IV__.RAST.CDS.2272 and Brachyspira_aalborgi_PC3997IV__.RAST.CDS.217 and Brachyspira_aalborgi_PC3997IV__.RAST.CDS.1697 and Brachyspira_aalborgi_PC3997IV__.RAST.CDS.938 and Brachyspira_aalborgi_PC3997IV__.RAST.CDS.484 and Brachyspira_aalborgi_PC3997IV__.RAST.CDS.36 and unknown gene and Brachyspira_aalborgi_PC3997IV__.RAST.CDS.1779 and Brachyspira_aalborgi_PC3997IV__.RAST.CDS.1797 and Brachyspira_aalborgi_PC3997IV__.RAST.CDS.1035 and Brachyspira_aalborgi_PC3997IV__.RAST.CDS.1175 and Brachyspira_aalborgi_PC3997IV__.RAST.CDS.1767.
- → RNA transcription in the cytosol. RNA transcription, encoded by Brachyspira_aalborgi_PC3997IV__.RAST.CDS.809 and unknown gene and Brachyspira_aalborgi_PC3997IV__.RAST.CDS.1037 and (Brachyspira_aalborgi_PC3997IV__.RAST.CDS.2137 or Brachyspira_aalborgi_PC3997IV__.RAST.CDS.1812) and Brachyspira_aalborgi_PC3997IV__.RAST.CDS.1781 and Brachyspira_aalborgi_PC3997IV__.RAST.CDS.1880 and Brachyspira_aalborgi_PC3997IV__.RAST.CDS.1318 and unknown gene and Brachyspira_aalborgi_PC3997IV__.RAST.CDS.2182 and unknown genes and Brachyspira_aalborgi_PC3997IV__.RAST.CDS.518 and Brachyspira_aalborgi_PC3997IV__.RAST.CDS.1038.
Boundary reactions, cytosol, leaves the system: 4-Hydroxy-benzyl alcohol; 5-deoxyribose; Hydroquinone; L-homocysteine.
Boundary reactions, extracellular space, both ways: meso-2,6-Diaminoheptanedioate; Acetate; Acetoacetate; Acetaldehyde; N-acetyl-D-glucosamine; Adenosylcobalamin; L-alanyl-L-aspartate; L-alanyl-L-glutamine; L-alanyl-L-glutamate; L-alanylglycine; L-alanyl-L-histidine; L-alanyl-L-leucine; L-alanyl-L-threonine; Arbutin; L-arginine; L-asparagine; L-aspartate; (R)-3-hydroxybutyrate; Biotin; Butyrate; calcium(2+); Cob(I)alamin; Cob(II)alamin; Cadmium; cellobiose; L-cysteinylglycine; Chloride; Carbon dioxide; Co2+; chromate; Cu2+; 2-deoxy-D-ribose; Ethanol; Fe2+; Fe3+; Folate; D-Fructose; D-Galactose; galactitol; D-Glucosamine; D-glucose; L-glutamate; Glycine; Glycyl-L-asparagine; Glycyl-L-aspartate; glycine betaine; Glycerol; Glycerol 3-phosphate; Gly-Cys; Glycyl-L-glutamine; Glycyl-L-glutamate; Glycylleucine; Glycyl-L-methionine; Glycylphenylalanine; Glycylproline; Glycyl-L-tyrosine; proton; Water; Bicarbonate; Hg2+; Hypoxanthine; L-isoleucine; potassium; Lactose; L-leucine; Maltose; D-Mannose; D-Methionine; L-methionine; L-methionyl-L-alanine; L-methionine-R-sulfoxide; L-Methionine Sulfoxide; magnesium; Mn2+; D-Mannitol; Menaquinone 7; Menaquinone 8; Sodium; Nicotinate; Ammonium; O2; octadecanoate (n-C18:0); Ornithine; Lead; L-phenylalanine; Protoheme; hydrogenphosphate; (R)-Pantothenate; L-proline; Putrescine; D-ribose; Salicin; D-glucitol; Siroheme; sulfate; Spermidine; Succinate; Sucrose; Thiamin; Trehalose; tetradecanoate (n-C14:0); L-tyrosine; L-valine; Zinc.
Boundary reactions, cytosol, both ways: Produced biomass.

Genes: Brachyspira_aalborgi_PC3997IV__.RAST.CDS.439, Brachyspira_aalborgi_PC3997IV__.RAST.CDS.1742, Brachyspira_aalborgi_PC3997IV__.RAST.CDS.394, Brachyspira_aalborgi_PC3997IV__.RAST.CDS.2247, Brachyspira_aalborgi_PC3997IV__.RAST.CDS.1883, Brachyspira_aalborgi_PC3997IV__.RAST.CDS.986, Brachyspira_aalborgi_PC3997IV__.RAST.CDS.2252, Brachyspira_aalborgi_PC3997IV__.RAST.CDS.1837, Brachyspira_aalborgi_PC3997IV__.RAST.CDS.1335, Brachyspira_aalborgi_PC3997IV__.RAST.CDS.2136, Brachyspira_aalborgi_PC3997IV__.RAST.CDS.1577, Brachyspira_aalborgi_PC3997IV__.RAST.CDS.1312, Brachyspira_aalborgi_PC3997IV__.RAST.CDS.1350, Brachyspira_aalborgi_PC3997IV__.RAST.CDS.365, Brachyspira_aalborgi_PC3997IV__.RAST.CDS.624, Brachyspira_aalborgi_PC3997IV__.RAST.CDS.416, Brachyspira_aalborgi_PC3997IV__.RAST.CDS.1889, Brachyspira_aalborgi_PC3997IV__.RAST.CDS.1655, Brachyspira_aalborgi_PC3997IV__.RAST.CDS.161, Brachyspira_aalborgi_PC3997IV__.RAST.CDS.1172, Brachyspira_aalborgi_PC3997IV__.RAST.CDS.1777, Brachyspira_aalborgi_PC3997IV__.RAST.CDS.1666, Brachyspira_aalborgi_PC3997IV__.RAST.CDS.1006, Brachyspira_aalborgi_PC3997IV__.RAST.CDS.867, Brachyspira_aalborgi_PC3997IV__.RAST.CDS.1758, Brachyspira_aalborgi_PC3997IV__.RAST.CDS.1772, Brachyspira_aalborgi_PC3997IV__.RAST.CDS.1778, Brachyspira_aalborgi_PC3997IV__.RAST.CDS.1368, Brachyspira_aalborgi_PC3997IV__.RAST.CDS.1036, Brachyspira_aalborgi_PC3997IV__.RAST.CDS.2336, Brachyspira_aalborgi_PC3997IV__.RAST.CDS.1757, Brachyspira_aalborgi_PC3997IV__.RAST.CDS.1771, Brachyspira_aalborgi_PC3997IV__.RAST.CDS.1762, Brachyspira_aalborgi_PC3997IV__.RAST.CDS.1755, Brachyspira_aalborgi_PC3997IV__.RAST.CDS.625, Brachyspira_aalborgi_PC3997IV__.RAST.CDS.1773, Brachyspira_aalborgi_PC3997IV__.RAST.CDS.1750, Brachyspira_aalborgi_PC3997IV__.RAST.CDS.1303, Brachyspira_aalborgi_PC3997IV__.RAST.CDS.79, Brachyspira_aalborgi_PC3997IV__.RAST.CDS.1881, Brachyspira_aalborgi_PC3997IV__.RAST.CDS.38, Brachyspira_aalborgi_PC3997IV__.RAST.CDS.1763, Brachyspira_aalborgi_PC3997IV__.RAST.CDS.1034, Brachyspira_aalborgi_PC3997IV__.RAST.CDS.2491, Brachyspira_aalborgi_PC3997IV__.RAST.CDS.1737, Brachyspira_aalborgi_PC3997IV__.RAST.CDS.1765, Brachyspira_aalborgi_PC3997IV__.RAST.CDS.1770, Brachyspira_aalborgi_PC3997IV__.RAST.CDS.278, Brachyspira_aalborgi_PC3997IV__.RAST.CDS.2349, Brachyspira_aalborgi_PC3997IV__.RAST.CDS.1639, Brachyspira_aalborgi_PC3997IV__.RAST.CDS.2335, Brachyspira_aalborgi_PC3997IV__.RAST.CDS.645, Brachyspira_aalborgi_PC3997IV__.RAST.CDS.1754, Brachyspira_aalborgi_PC3997IV__.RAST.CDS.877, Brachyspira_aalborgi_PC3997IV__.RAST.CDS.165, Brachyspira_aalborgi_PC3997IV__.RAST.CDS.1782, Brachyspira_aalborgi_PC3997IV__.RAST.CDS.1766, Brachyspira_aalborgi_PC3997IV__.RAST.CDS.1522, Brachyspira_aalborgi_PC3997IV__.RAST.CDS.1030, Brachyspira_aalborgi_PC3997IV__.RAST.CDS.1768, Brachyspira_aalborgi_PC3997IV__.RAST.CDS.1174, Brachyspira_aalborgi_PC3997IV__.RAST.CDS.1759, Brachyspira_aalborgi_PC3997IV__.RAST.CDS.2179, Brachyspira_aalborgi_PC3997IV__.RAST.CDS.1309, Brachyspira_aalborgi_PC3997IV__.RAST.CDS.1780, Brachyspira_aalborgi_PC3997IV__.RAST.CDS.906, Brachyspira_aalborgi_PC3997IV__.RAST.CDS.2304, Brachyspira_aalborgi_PC3997IV__.RAST.CDS.970, Brachyspira_aalborgi_PC3997IV__.RAST.CDS.1751, Brachyspira_aalborgi_PC3997IV__.RAST.CDS.1313, Brachyspira_aalborgi_PC3997IV__.RAST.CDS.1761, Brachyspira_aalborgi_PC3997IV__.RAST.CDS.225, Brachyspira_aalborgi_PC3997IV__.RAST.CDS.1311, Brachyspira_aalborgi_PC3997IV__.RAST.CDS.368, Brachyspira_aalborgi_PC3997IV__.RAST.CDS.1760, Brachyspira_aalborgi_PC3997IV__.RAST.CDS.1764, Brachyspira_aalborgi_PC3997IV__.RAST.CDS.1302, Brachyspira_aalborgi_PC3997IV__.RAST.CDS.750, Brachyspira_aalborgi_PC3997IV__.RAST.CDS.1756, Brachyspira_aalborgi_PC3997IV__.RAST.CDS.1774, Brachyspira_aalborgi_PC3997IV__.RAST.CDS.367, Brachyspira_aalborgi_PC3997IV__.RAST.CDS.1769, Brachyspira_aalborgi_PC3997IV__.RAST.CDS.1850, Brachyspira_aalborgi_PC3997IV__.RAST.CDS.2272, Brachyspira_aalborgi_PC3997IV__.RAST.CDS.217, Brachyspira_aalborgi_PC3997IV__.RAST.CDS.1697, Brachyspira_aalborgi_PC3997IV__.RAST.CDS.938, Brachyspira_aalborgi_PC3997IV__.RAST.CDS.484, Brachyspira_aalborgi_PC3997IV__.RAST.CDS.36, Brachyspira_aalborgi_PC3997IV__.RAST.CDS.1779, Brachyspira_aalborgi_PC3997IV__.RAST.CDS.1797, Brachyspira_aalborgi_PC3997IV__.RAST.CDS.1035, Brachyspira_aalborgi_PC3997IV__.RAST.CDS.1175, Brachyspira_aalborgi_PC3997IV__.RAST.CDS.1767, Brachyspira_aalborgi_PC3997IV__.RAST.CDS.809, Brachyspira_aalborgi_PC3997IV__.RAST.CDS.1037, Brachyspira_aalborgi_PC3997IV__.RAST.CDS.2137, Brachyspira_aalborgi_PC3997IV__.RAST.CDS.1812, Brachyspira_aalborgi_PC3997IV__.RAST.CDS.1781, Brachyspira_aalborgi_PC3997IV__.RAST.CDS.1880, Brachyspira_aalborgi_PC3997IV__.RAST.CDS.1318, Brachyspira_aalborgi_PC3997IV__.RAST.CDS.2182, Brachyspira_aalborgi_PC3997IV__.RAST.CDS.518, Brachyspira_aalborgi_PC3997IV__.RAST.CDS.1038

Subsystem: Exchange/demand reaction